Methionine Metabolism in Celeribacter baekdonensis DSM 27375
Subsystem of EMBL GEMs Celeribacter baekdonensis DSM 27375, a genome-scale metabolic model of Celeribacter baekdonensis DSM 27375. It holds 14 reactions and 11 genes.
The model file names no subsystems; reactions are grouped by the subsystem or pathway that their identifiers have in BiGG, VMH, KEGG or MetaCyc, so a group may be only a fragment of its pathway.

1. Homoserine O trans acetylase (HSERTA), EC 2.3.1.31
   Acetyl-CoA + L-Homoserine ⇌ Coenzyme A + O Acetyl L homoserine  (cytosol)
   Genes: BLT54_RS01355 or BLT54_RS02230

2. O acetylhomoserine  thiol  lyase (AHSERL2), EC 2.5.1.49
   Hydrogen sulfide + O Acetyl L homoserine → Acetate + H+ + L-Homocysteine  (cytosol)
   Genes: BLT54_RS02230

3. Adenosylhomocysteinase (AHCi), EC 3.3.1.1
   S-Adenosyl-L-homocysteine + H2O ⇌ Adenosine + L-Homocysteine  (cytosol)
   Genes: ahcY

4. Methionine synthase (METS), EC 2.1.1.13
   5-Methyltetrahydrofolate + L-Homocysteine → H+ + L-Methionine + 5,6,7,8-Tetrahydrofolate  (cytosol)
   Genes: BLT54_RS00150

5. Methionine adenosyltransferase (METAT), EC 2.5.1.6
   ATP + H2O + L-Methionine → S-Adenosyl-L-methionine + Phosphate + Diphosphate  (cytosol)
   Genes: metK

6. Cytosine 5 methyltransferase (CYTOM), EC 2.1.1.37
   S-Adenosyl-L-methionine + Cytosine ⇌ S-Adenosyl-L-homocysteine + H+ + 5-Methylcytosine  (cytosol)

7. Methionine oxidation (spontaneous) (METOX1s)
   Hydrogen peroxide + L-Methionine → H2O + L-Methionine Sulfoxide  (cytosol)
   Genes: none (spontaneous)

8. L-methionine-S-oxide reductase (METSOXR1), EC 1.8.4.14
   L-Methionine Sulfoxide + Reduced thioredoxin → H2O + L-Methionine + Oxidized thioredoxin  (cytosol)
   Genes: (trxA and msrA) or (trxC and msrA)

9. Methionine oxidation 2 (spontaneous) (METOX2s)
   Hydrogen peroxide + L-Methionine → H2O + L-methionine-R-sulfoxide  (cytosol)
   Genes: none (spontaneous)

10. L-methionine-R-sulfoxide reductase (METSOXR2), EC 1.8.4.14
   L-methionine-R-sulfoxide + Reduced thioredoxin → H2O + L-Methionine + Oxidized thioredoxin  (cytosol)
   Genes: msrB or (trxA and msrB) or (trxC and msrB)

11. Homoserine O-succinyltransferase (HSST), EC 2.3.1.46
   L-Homoserine + Succinyl-CoA → Coenzyme A + O-Succinyl-L-homoserine  (cytosol)
   Genes: BLT54_RS01355

12. O-succinylhomoserine lyase (L-cysteine) (SHSL1), EC 2.5.1.48
   L-Cysteine + O-Succinyl-L-homoserine → L-Cystathionine + H+ + Succinate  (cytosol)
   Genes: BLT54_RS02230

13. Cystathionine b-lyase (CYSTL), EC 4.4.1.8
   L-Cystathionine + H2O → L-Homocysteine + Ammonium + Pyruvate  (cytosol)
   Genes: BLT54_RS02230 or metC or BLT54_RS12200

14. O-succinylhomoserine lyase (H2S) (SHSL2r), EC 2.5.1.48
   Hydrogen sulfide + O-Succinyl-L-homoserine → H+ + L-Homocysteine + Succinate  (cytosol)
   Genes: BLT54_RS02230

Genes: ahcY, BLT54_RS02230, metC, BLT54_RS12200, BLT54_RS01355, metK, BLT54_RS00150, trxA, msrA, trxC, msrB